One carbon pool by folate in Lelliottia amnigena
Subsystem of Lelliottia_amnigena_S43_bc43_testmultiplegenomes (TheMEMOLab/SalmonMicrobialGenomeAtlas_SMGA), a genome-scale metabolic model of Lelliottia amnigena. It holds 8 reactions and 12 genes.
The model file names no subsystems; reactions are grouped by the subsystem or pathway that their identifiers have in BiGG, VMH, KEGG or MetaCyc, so a group may be only a fragment of its pathway.

- NADP+ + 5,6,7,8-Tetrahydrofolate <-> H+ + NADPH + 7,8-Dihydrofolate in the cytosol. 5 6 7 8 tetrahydrofolate NADP plus oxidoreductase (EC 1.5.1.3), encoded by (Lelliottia_amnigena_S43_bc43__testmultiplegenomes.RAST.CDS.7818 or Lelliottia_amnigena_S43_bc43__testmultiplegenomes.RAST.CDS.7817) or (Lelliottia_amnigena_S43_bc43__testmultiplegenomes.RAST.CDS.5589 or Lelliottia_amnigena_S43_bc43__testmultiplegenomes.RAST.CDS.5588).
- NADP+ + 7,8-Dihydrofolate <-> H+ + NADPH + Folate in the cytosol. dihydrofolate NADP plus oxidoreductase (EC 1.5.1.3), encoded by (Lelliottia_amnigena_S43_bc43__testmultiplegenomes.RAST.CDS.7817 or Lelliottia_amnigena_S43_bc43__testmultiplegenomes.RAST.CDS.7818) or (Lelliottia_amnigena_S43_bc43__testmultiplegenomes.RAST.CDS.5589 or Lelliottia_amnigena_S43_bc43__testmultiplegenomes.RAST.CDS.5588).
- NADP+ + 5-Methyltetrahydrofolate <-> H+ + NADPH + 5,10-Methylenetetrahydrofolate in the cytosol. 5 methyltetrahydrofolate NADP plus oxidoreductase (EC 1.5.1.20), encoded by Lelliottia_amnigena_S43_bc43__testmultiplegenomes.RAST.CDS.4924.
- NADP+ + 5,10-Methylenetetrahydrofolate <-> NADPH + 5,10-Methenyltetrahydrofolate in the cytosol. 5 10 methylenetetrahydrofolate NADP plus oxidoreductase (EC 1.5.1.5), encoded by Lelliottia_amnigena_S43_bc43__testmultiplegenomes.RAST.CDS.6295.
- H2O + 5,10-Methenyltetrahydrofolate <-> H+ + 10-Formyltetrahydrofolate in the cytosol. 5 10 Methenyltetrahydrofolate 5 hydrolase decyclizing (EC 3.5.4.9), encoded by Lelliottia_amnigena_S43_bc43__testmultiplegenomes.RAST.CDS.6295.
- H2O + 5,10-Methenyltetrahydrofolate <-> H+ + 5-Formyltetrahydrofolate in the cytosol. S Aminomethyldihydrolipoylprotein 6S tetrahydrofolate aminomethyltransferase ammonia forming (EC 2.1.2.10), encoded by Lelliottia_amnigena_S43_bc43__testmultiplegenomes.RAST.CDS.2808 or Lelliottia_amnigena_S43_bc43__testmultiplegenomes.RAST.CDS.2807 or Lelliottia_amnigena_S43_bc43__testmultiplegenomes.RAST.CDS.2806 or Lelliottia_amnigena_S43_bc43__testmultiplegenomes.RAST.CDS.2809.
- ATP + 5-Formyltetrahydrofolate -> ADP + Phosphate + 5,10-Methenyltetrahydrofolate in the cytosol. 5 Formyltetrahydrofolate cyclo ligase ADP forming (EC 6.3.3.2), encoded by Lelliottia_amnigena_S43_bc43__testmultiplegenomes.RAST.CDS.3474.
- 2 H+ + 5,6,7,8-Tetrahydrofolate + N2-Formyl-N1-(5-phospho-D-ribosyl)glycinamide <-> H2O + 5,10-Methenyltetrahydrofolate + N1-(5-Phospho-D-ribosyl)glycinamide in the cytosol. R04326 (EC 2.1.2.2), encoded by Lelliottia_amnigena_S43_bc43__testmultiplegenomes.RAST.CDS.2736.

Genes: Lelliottia_amnigena_S43_bc43__testmultiplegenomes.RAST.CDS.7818, Lelliottia_amnigena_S43_bc43__testmultiplegenomes.RAST.CDS.7817, Lelliottia_amnigena_S43_bc43__testmultiplegenomes.RAST.CDS.5589, Lelliottia_amnigena_S43_bc43__testmultiplegenomes.RAST.CDS.5588, Lelliottia_amnigena_S43_bc43__testmultiplegenomes.RAST.CDS.6295, Lelliottia_amnigena_S43_bc43__testmultiplegenomes.RAST.CDS.4924, Lelliottia_amnigena_S43_bc43__testmultiplegenomes.RAST.CDS.2808, Lelliottia_amnigena_S43_bc43__testmultiplegenomes.RAST.CDS.2807, Lelliottia_amnigena_S43_bc43__testmultiplegenomes.RAST.CDS.2806, Lelliottia_amnigena_S43_bc43__testmultiplegenomes.RAST.CDS.2809, Lelliottia_amnigena_S43_bc43__testmultiplegenomes.RAST.CDS.3474, Lelliottia_amnigena_S43_bc43__testmultiplegenomes.RAST.CDS.2736